MapMan bin: Amino acid metabolism > biosynthesis > aspartate family > aspartate-derived amino acids > methionine > S-methylmethionine cycle > homocysteine S-methyltransferase
Species: Durio zibethinus
Database: MapMan bin assignment (PLAZA 5.0)
Identifier: 4.1.2.2.6.3.1
Parent bin: Amino acid metabolism > biosynthesis > aspartate family > aspartate-derived amino acids > methionine > S-methylmethionine cycle

Genes assigned to this bin (3):
- Duzib211G0436
- Duzib251G0409
- Duzib052G0762
